TCA cycle in Corynebacterium terpenotabidum Y 11
Subsystem of EMBL GEMs Corynebacterium terpenotabidum Y 11, a genome-scale metabolic model of Corynebacterium terpenotabidum Y 11. It holds 3 reactions and 3 genes.
The model file names no subsystems; reactions are grouped by the subsystem or pathway that their identifiers have in BiGG, VMH, KEGG or MetaCyc, so a group may be only a fragment of its pathway.

reaction | equation | compartment | EC | gene rule | PMID
Pyruvate carboxylase | ATP + Bicarbonate + Pyruvate => ADP + H+ + Oxaloacetate + Phosphate | cytosol | 6.4.1.1 | WP_020440514.1 or WP_020441260.1 | -
Pyruvate dehydrogenase (dihydrolipoamide dehydrogenase) reversible | NAD+ + Dihydrolipoamide => H+ + NADH + Lipoamide | cytosol | 1.8.1.4 | WP_020442043.1 | -
Oxoglutarate dehydrogenase (lipoamide) | 2-Oxoglutarate + H+ + Lipoamide <=> CO2 + S Succinyldihydrolipoamide | cytosol | 1.2.4.2 | - | -